Prephenate biosynthesis in Gimesia benthica

Class: Metabolic intermediate biosynthesis. Proteins placed by automatic annotation (unreviewed entries).

Sub-pathway: prephenate from chorismate
Step 1 of 1: chorismate mutase (EC 5.4.99.5); prephenate dehydratase (EC 4.2.1.51). Genes: pheA (F1728_03915, A0A6I6A690)
  chorismate = prephenate [RHEA:13897]
  prephenate + H(+) = 3-phenylpyruvate + CO2 + H2O [RHEA:21648]
